MapMan bin: Cytoskeleton organisation > nuclear dynamics > nuclear shape determination > regulatory factor (NEAP)
Species: Magnolia biondii
Database: MapMan bin assignment (PLAZA 5.0)
Identifier: 20.4.3.3
Parent bin: Cytoskeleton organisation > nuclear dynamics > nuclear shape determination

Genes assigned to this bin (3):
- MBI06_g33528_MAGBIO
- MBI18_g09639_MAGBIO
- MBI19_g32732_MAGBIO
